MapMan bin: External stimuli response > temperature > sensing and signalling > transcriptional coactivator (HEMERA)
Species: Citrus clementina
Database: MapMan bin assignment (PLAZA 5.0)
Identifier: 26.4.1.3
Parent bin: External stimuli response > temperature > sensing and signalling

Genes assigned to this bin (1):
- LOC18052305 (protein PLASTID TRANSCRIPTIONALLY ACTIVE 12, chloroplastic)
